Coenzyme F0 biosynthesis in Actinomycetospora cinnamomea

Class: Cofactor biosynthesis. Proteins placed by automatic annotation (unreviewed entries).

Member: 7,8-didemethyl-8-hydroxy-5-deazariboflavin synthase (EC 4.3.1.32). Genes: C8D89_110102 (A0A2U1F707)
  5-amino-5-(4-hydroxybenzyl)-6-(D-ribitylimino)-5,6-dihydrouracil + S-adenosyl-L-methionine = 7,8-didemethyl-8-hydroxy-5-deazariboflavin + 5'-deoxyadenosine + L-methionine + NH4(+) + H(+) [RHEA:55204]
